Alginate biosynthesis in Cognatundibacterium oligocarboniphilum

Class: Glycan biosynthesis. Proteins placed by automatic annotation (unreviewed entries).

Other members. Genes: HV832_04920 (A0A850QCV8), HV832_04930 (A0A850QKB2)
